Pathway: Riboflavin metabolism - Fulvivirga ulvae
KEGG pathway fua00740
Organism: Fulvivirga ulvae (Prokaryotes > Bacteria > Bacteroidota > Fulvivirga)
Projected from a reference pathway through KEGG orthologs, so not all of it need apply to this organism.
Class: Metabolism > Metabolism of cofactors and vitamins

Riboflavin biosynthesis, plants and bacteria, GTP => riboflavin/FMN/FAD (module M00125, partly present):
1) GTP => 2,5-Diamino-6-(5-phospho-D-ribosylamino)pyrimidin-4(3H)-one. GTP + 4 H2O <=> Formate + 2,5-Diamino-6-(5-phospho-D-ribosylamino)pyrimidin-4(3H)-one + 2 Orthophosphate (R00425, EC 3.5.4.25). Catalysed by 3,4-dihydroxy 2-butanone 4-phosphate synthase / GTP cyclohydrolase II: LVD17_17700.
2) 2,5-Diamino-6-(5-phospho-D-ribosylamino)pyrimidin-4(3H)-one => 5-Amino-6-(5'-phosphoribosylamino)uracil. 2,5-Diamino-6-(5-phospho-D-ribosylamino)pyrimidin-4(3H)-one + H2O <=> 5-Amino-6-(5'-phosphoribosylamino)uracil + Ammonia (R03459, EC 3.5.4.26). Catalysed by diaminohydroxyphosphoribosylaminopyrimidine deaminase / 5-amino-6-(5-phosphoribosylamino)uracil reductase: ribD (LVD17_10895).
3) 5-Amino-6-(5'-phosphoribosylamino)uracil => 5-Amino-6-(5'-phospho-D-ribitylamino)uracil. 5-Amino-6-(5'-phospho-D-ribitylamino)uracil + NADP+ <=> 5-Amino-6-(5'-phosphoribosylamino)uracil + NADPH + H+ (R03458, EC 1.1.1.193). Catalysed by diaminohydroxyphosphoribosylaminopyrimidine deaminase / 5-amino-6-(5-phosphoribosylamino)uracil reductase: ribD.
4) 5-Amino-6-(5'-phospho-D-ribitylamino)uracil => 5-Amino-6-(1-D-ribitylamino)uracil. Reaction R07280. No gene is listed for this step.
5) New starting compound: D-Ribulose 5-phosphate => L-3,4-Dihydroxybutan-2-one 4-phosphate. D-Ribulose 5-phosphate <=> L-3,4-Dihydroxybutan-2-one 4-phosphate + Formate (R07281, EC 4.1.99.12). Catalysed by 3,4-dihydroxy 2-butanone 4-phosphate synthase / GTP cyclohydrolase II: LVD17_17700.
6) 5-Amino-6-(1-D-ribitylamino)uracil + L-3,4-Dihydroxybutan-2-one 4-phosphate => 6,7-Dimethyl-8-(D-ribityl)lumazine. 5-Amino-6-(1-D-ribitylamino)uracil + L-3,4-Dihydroxybutan-2-one 4-phosphate <=> 6,7-Dimethyl-8-(D-ribityl)lumazine + 2 H2O + Orthophosphate (R04457, EC 2.5.1.78). Catalysed by 6,7-dimethyl-8-ribityllumazine synthase: ribH (LVD17_05935).
7) 6,7-Dimethyl-8-(D-ribityl)lumazine => Riboflavin. 2 6,7-Dimethyl-8-(D-ribityl)lumazine <=> Riboflavin + 5-Amino-6-(1-D-ribitylamino)uracil (R00066, EC 2.5.1.9). Catalysed by riboflavin synthase: LVD17_18920.
8) Riboflavin => FMN. ATP + Riboflavin <=> ADP + FMN (R00549, EC 2.7.1.26). Catalysed by riboflavin kinase / FMN adenylyltransferase: LVD17_19610.
9) FMN => FAD. ATP + FMN <=> Diphosphate + FAD (R00161, EC 2.7.7.2). Catalysed by riboflavin kinase / FMN adenylyltransferase: LVD17_19610.

Further reactions:
- Reduced FMN => Dimethylbenzimidazole. Reduced FMN + Oxygen <=> Dimethylbenzimidazole + D-Erythrose 4-phosphate + H2O (R09083, EC 1.13.11.79). Catalysed by 5,6-dimethylbenzimidazole synthase: bluB (LVD17_09210).
